Sulfur relay system - Sporosarcina ureae
KEGG pathway sure04122
Organism: Sporosarcina ureae (Prokaryotes > Bacteria > Bacilli > Sporosarcina)
The steps and any description are KEGG's general ones. This genome's genes are matched to them by orthology.
Only part of this genome's gene assignments is listed here.
Class: Genetic Information Processing > Folding, sorting and degradation

[Interactions and regulation (reference wiring, genes placed by orthology)]
SporoP32a_03005 [iscS]/SporoP32a_16140 [iscS]/SporoP32a_16185 [iscS] activates SporoP32a_10610 [tusA].
SporoP32a_03005 [iscS]/SporoP32a_16140 [iscS]/SporoP32a_16185 [iscS] activates SporoP32a_03000 [thiI].

[Genes]
SporoP32a_16190: tRNA 2-thiouridine(34) synthase MnmA [K00566; EC 2.8.1.13]
SporoP32a_03000: tRNA 4-thiouridine(8) synthase ThiI [K03151; EC 2.8.1.4]
SporoP32a_10785: thiamine biosynthesis protein ThiS [K03154]
SporoP32a_11640: molybdopterin synthase subunit 2 [K03635; EC 2.8.1.12]
SporoP32a_11625: cyclic pyranopterin monophosphate synthase accessory protein [K03637; EC 4.6.1.17]
SporoP32a_11615: molybdenum cofactor biosynthesis protein [K03638; EC 2.7.7.75]
SporoP32a_11655: cyclic pyranopterin phosphate synthase [K03639; EC 4.1.99.22]
SporoP32a_10610: hypothetical protein [K04085; EC 2.8.1.-]
SporoP32a_03005: aminotransferase class V [K04487; EC 2.8.1.7]
SporoP32a_16140: hypothetical protein [K04487; EC 2.8.1.7]
SporoP32a_16185: cysteine desulfurase NifS [K04487; EC 2.8.1.7]
